MapMan bin: Coenzyme metabolism > thiamine pyrophosphate biosynthesis > thiazole biosynthesis
Species: Brassica oleracea
Database: MapMan bin assignment (PLAZA 5.0)
Identifier: 7.2.2
Parent bin: Coenzyme metabolism > thiamine pyrophosphate biosynthesis
Child terms with annotated genes: Coenzyme metabolism > thiamine pyrophosphate biosynthesis > thiazole biosynthesis > biosynthetic protein (Thi4) (3); Coenzyme metabolism > thiamine pyrophosphate biosynthesis > thiazole biosynthesis > hydoxyethylthiazole kinase (1)

Coenzyme metabolism > thiamine pyrophosphate biosynthesis > thiazole biosynthesis > biosynthetic protein (Thi4) (3):
BolC3t14100H, BolC2t07776H, BolC9t57392H

Coenzyme metabolism > thiamine pyrophosphate biosynthesis > thiazole biosynthesis > hydoxyethylthiazole kinase (1):
BolC7t41764H
